Organism: Aliidiomarina shirensis. Proteins placed by automatic annotation (unreviewed entries).

Sub-pathway: XMP from IMP
Step 1 of 1: IMP dehydrogenase (EC 1.1.1.205). Genes: guaB (CWE13_05510, A0A432WUH2)
  IMP + NAD(+) + H2O = XMP + NADH + H(+) [RHEA:11708]

Pathway: XMP biosynthesis via de novo pathway (purine metabolism) in Aliidiomarina shirensis.
